EMBL GEMs Weissella oryzae SG25: Butanoate metabolism
Organism: Weissella oryzae SG25
5 reactions and 2 genes.
The model file names no subsystems; reactions are grouped by the subsystem or pathway that their identifiers have in BiGG, VMH, KEGG or MetaCyc, so a group may be only a fragment of its pathway.

- NAD+ + R Acetoin -> H+ + NADH + Diacetyl in the cytosol. Acetoin dehydrogenase (EC 1.1.1.303), encoded by WP_027699619.1.
- NADP+ + R Acetoin -> H+ + NADPH + Diacetyl in the cytosol. Acetoin dehydrogenase, encoded by WP_027699619.1.
- ATP + Butyrate (n-C4:0) -> ADP + Butanoyl phosphate in the cytosol. Butyrate kinase (EC 2.7.2.7), no gene assigned.
- Butanoyl-CoA + Phosphate <-> CoA + Butanoyl phosphate in the cytosol. Phosphate butyryltransferase (EC 2.3.1.19), encoded by WP_027699422.1.
- CO2 + H2O <-> H+ + Bicarbonate in the cytosol. HCO3 equilibration reaction (EC 4.2.1.1), spontaneous (no gene).